One subsystem of Gut microbiome atlas model msp_0863, a genome-scale metabolic model of unclassified Lachnospiraceae (metagenomic species pangenome msp_0863): 8 reactions.
The model file names no subsystems; reactions are grouped by the subsystem or pathway that their identifiers have in BiGG, VMH, KEGG or MetaCyc, so a group may be only a fragment of its pathway.

1. UDP-N-acetylmuramoyl-L-alanyl-D-glutamyl-L-lysine:alanyl-D-alanine, EC 6.3.2.10
   ATP + Ala-Ala + UDP-N-acetylmuramoyl-L-alanyl-D-glutamyl-L-lysine → ADP + Phosphate + H+ + UDP-N-acetylmuramoyl-L-alanyl-D-glutamyl-L-lysyl-D-alanyl-D-alanine  (cytosol)

2. UDP-N-acetylmuramoyl-L-alanyl-D-glutamyl-L-lysine:alanyl-D-alanine, EC 6.3.2.10
   ATP + Ala-Ala + UDP-N-acetylmuramoyl-L-alanyl-gamma-D-glutamyl-L-lysine → ADP + Phosphate + H+ + UDPMurAc(oyl-L-Ala-D-gamma-Glu-L-Lys-D-Ala-D-Ala)  (cytosol)

3. UDPMurAc(oyl-L-Ala-D-gamma-Glu-L-Lys-D-Ala-D-Ala):undecaprenyl-, EC 2.7.8.13
   Undecaprenylphosphate + UDPMurAc(oyl-L-Ala-D-gamma-Glu-L-Lys-D-Ala-D-Ala) ⇌ UMP + MurAc(oyl-L-Ala-D-gamma-Glu-L-Lys-D-Ala-D-Ala)-diphospho- undecaprenol  (cytosol)

4. UDPMurAc(oyl-L-Ala-D-gamma-Glu-L-Lys-D-Ala-D-Ala):undecaprenyl-, EC 2.7.8.13
   Undecaprenylphosphate + UDP-N-acetylmuramoyl-L-alanyl-D-glutamyl-6-carboxy-L-lysyl-D-alanyl- D-alanine ⇌ UMP + Undecaprenyl-diphospho-N-acetylmuramoyl-L-alanyl-D-glutamyl-meso-2-6-diaminopimeloyl-D-alanyl-D-alanine  (cytosol)

5. UDP-N-acetylglucosamine-N-acetylmuramyl-(pentapeptide)pyrophosphoryl-undecaprenol N-acetylglucosamine transferase, EC 2.4.1.227
   UDP-N-acetylglucosamine + Undecaprenyl-diphospho-N-acetylmuramoyl-L-alanyl-D-glutamyl-meso-2-6-diaminopimeloyl-D-alanyl-D-alanine ⇌ UDP + Undecaprenyl-diphospho-N-acetylmuramoyl--N-acetylglucosamine-L-ala-D-glu-meso-2-6-diaminopimeloyl-D-ala-D-ala  (cytosol)

6. UDP-N-acetylglucosamine-N-acetylmuramyl-(pentapeptide)pyrophosphoryl-undecaprenol N-acetylglucosamine transferase, EC 2.4.1.227
   UDP-N-acetylglucosamine + MurAc(oyl-L-Ala-D-gamma-Glu-L-Lys-D-Ala-D-Ala)-diphospho- undecaprenol ⇌ UDP + Undecaprenyl-diphospho-N-acetylmuramoyl-(N-acetylglucosamine)-L-alanyl-gamma-D-glutamyl-L-lysyl-D-alanyl-D-alanine  (cytosol)

7. Undecaprenyl-diphospho-N-acetylmuramoyl-(N-acetylglucosamine)-, EC 6.3.1.2
   ATP + NH3 + Undecaprenyl-diphospho-N-acetylmuramoyl-(N-acetylglucosamine)-L-alanyl-gamma-D-glutamyl-L-lysyl-D-alanyl-D-alanine → ADP + Phosphate + H+ + Undecaprenyl-diphospho-N-acetylmuramoyl-(N-acetylglucosamine)-L-alanyl-D-isoglutaminyl-L-lysyl-D-alanyl-D-alanine  (cytosol)

8. Undecaprenyl-diphosphate phosphohydrolase, EC 3.6.1.27
   H2O + Bactoprenyl diphosphate → Phosphate + H+ + Undecaprenylphosphate  (cytosol)

Subsystem: Peptidoglycan biosynthesis